AMP biosynthesis via salvage pathway in Azonexus hydrophilus

Class: Purine metabolism. Proteins placed by automatic annotation (unreviewed entries).

Sub-pathway: AMP from ADP
Step 1 of 1: adenylate kinase (EC 2.7.4.3). Genes: adk (BJN45_15265, A0A1R1HZW3)
  AMP + ATP = 2 ADP [RHEA:12973]
